GlycosylTransferase family GT123
================================

CAZy family.
Activities in Family: Inverting undecaprenyl-diphospho-oligosaccharyl transferase (O-antigen polymerase) (EC 2.4.99.-);
Mechanism: Inverting (inferred) e
Note: More information coming soon.

Characterized enzymes:
undecaprenyl-diphospho-oligosaccharyl transferase (O-antigen polymerase; WzY), EC 2.4.99.- - Acinetobacter baumannii LUH5543; GenBank AHB32687.1; UniProt V5RCD9
undecaprenyl-diphospho-oligosaccharyl transferase (O-antigen polymerase; WzY), EC 2.4.99.- - Escherichia coli 1624-56; GenBank BAQ01743.1; UniProt A0A0A8J6V2
undecaprenyl-diphospho-oligosaccharyl transferase (O-antigen polymerase; WzY), EC 2.4.99.- - Escherichia coli 35w; GenBank BAQ01584.1; UniProt A0A0A8J592
undecaprenyl-diphospho-oligosaccharyl transferase (O-antigen polymerase; WzY), EC 2.4.99.- - Escherichia coli F11621-41; GenBank BAQ00858.1; UniProt A0A0A8J4E7
undecaprenyl-diphospho-oligosaccharyl transferase (O-antigen polymerase; WzY), EC 2.4.99.- - Escherichia coli H5; GenBank BAQ01252.1; UniProt A0A0A8J5E2
undecaprenyl-diphospho-oligosaccharyl transferase (O-antigen polymerase; WzY), EC 2.4.99.- - Escherichia coli S239; GenBank BAQ01641.1; UniProt A0A0A8J5X5
undecaprenyl-diphospho-oligosaccharyl transferase (O-antigen polymerase; WzY), EC 2.4.99.- - Shigella boydii; GenBank ABI55342.1; UniProt Q09KP7
undecaprenyl-diphospho-oligosaccharyl transferase (O-antigen polymerase; WzY), EC 2.4.99.- - Shigella dysenteriae; GenBank ACA24776.1; UniProt B5L3A6